# RNA biosynthesis > transcriptional regulation > transcription factor (FRS/FRF)

Organism: Lolium perenne
Source: MapMan bin assignment (PLAZA 5.0)

Genes assigned to this bin (426):
V3.Lp_chr1_0G10072 V3.Lp_chr1_0G10246 V3.Lp_chr1_0G10498 V3.Lp_chr1_0G11526 V3.Lp_chr1_0G12232 V3.Lp_chr1_0G1338 V3.Lp_chr1_0G13560 V3.Lp_chr1_0G14848 V3.Lp_chr1_0G1512 V3.Lp_chr1_0G15418 V3.Lp_chr1_0G15508 V3.Lp_chr1_0G15916 V3.Lp_chr1_0G16404 V3.Lp_chr1_0G16504 V3.Lp_chr1_0G1660 V3.Lp_chr1_0G16666 V3.Lp_chr1_0G16914 V3.Lp_chr1_0G17060 V3.Lp_chr1_0G17862 V3.Lp_chr1_0G18090 V3.Lp_chr1_0G18176 V3.Lp_chr1_0G19038 V3.Lp_chr1_0G19514 V3.Lp_chr1_0G19516 V3.Lp_chr1_0G19754
V3.Lp_chr1_0G19924 V3.Lp_chr1_0G2410 V3.Lp_chr1_0G3696 V3.Lp_chr1_0G4624 V3.Lp_chr1_0G6908 V3.Lp_chr1_0G6924 V3.Lp_chr1_0G7094 V3.Lp_chr1_0G7096 V3.Lp_chr1_0G7174 V3.Lp_chr1_0G7506 V3.Lp_chr1_0G8014 V3.Lp_chr1_0G8124 V3.Lp_chr1_0G8412 V3.Lp_chr1_0G8704 V3.Lp_chr1_0G8794 V3.Lp_chr1_0G8976 V3.Lp_chr1_0G9024 V3.Lp_chr1_0G9026 V3.Lp_chr1_0G9228 V3.Lp_chr1_0G9230 V3.Lp_chr1_0G9666 V3.Lp_chr2_0G10912 V3.Lp_chr2_0G10970 V3.Lp_chr2_0G11026 V3.Lp_chr2_0G11642
V3.Lp_chr2_0G11712 V3.Lp_chr2_0G12116 V3.Lp_chr2_0G13592 V3.Lp_chr2_0G13814 V3.Lp_chr2_0G13988 V3.Lp_chr2_0G14004 V3.Lp_chr2_0G14248 V3.Lp_chr2_0G14472 V3.Lp_chr2_0G14856 V3.Lp_chr2_0G15824 V3.Lp_chr2_0G15980 V3.Lp_chr2_0G16366 V3.Lp_chr2_0G16480 V3.Lp_chr2_0G17448 V3.Lp_chr2_0G17770 V3.Lp_chr2_0G18600 V3.Lp_chr2_0G20706 V3.Lp_chr2_0G20716 V3.Lp_chr2_0G21114 V3.Lp_chr2_0G21368 V3.Lp_chr2_0G22198 V3.Lp_chr2_0G22586 V3.Lp_chr2_0G22600 V3.Lp_chr2_0G23586 V3.Lp_chr2_0G23864
V3.Lp_chr2_0G24136 V3.Lp_chr2_0G24244 V3.Lp_chr2_0G24542 V3.Lp_chr2_0G24830 V3.Lp_chr2_0G2558 V3.Lp_chr2_0G2932 V3.Lp_chr2_0G294 V3.Lp_chr2_0G34 V3.Lp_chr2_0G3418 V3.Lp_chr2_0G3422 V3.Lp_chr2_0G4156 V3.Lp_chr2_0G4424 V3.Lp_chr2_0G4428 V3.Lp_chr2_0G4968 V3.Lp_chr2_0G4970 V3.Lp_chr2_0G5052 V3.Lp_chr2_0G5060 V3.Lp_chr2_0G5348 V3.Lp_chr2_0G590 V3.Lp_chr2_0G5932 V3.Lp_chr2_0G6554 V3.Lp_chr2_0G6784 V3.Lp_chr2_0G6874 V3.Lp_chr2_0G7048 V3.Lp_chr2_0G8360
V3.Lp_chr2_0G8366 V3.Lp_chr2_0G9378 V3.Lp_chr2_0G9548 V3.Lp_chr2_0G9790 V3.Lp_chr3_0G10712 V3.Lp_chr3_0G10814 V3.Lp_chr3_0G10984 V3.Lp_chr3_0G11714 V3.Lp_chr3_0G12636 V3.Lp_chr3_0G13006 V3.Lp_chr3_0G13538 V3.Lp_chr3_0G13964 V3.Lp_chr3_0G13966 V3.Lp_chr3_0G14496 V3.Lp_chr3_0G15210 V3.Lp_chr3_0G15412 V3.Lp_chr3_0G15886 V3.Lp_chr3_0G16522 V3.Lp_chr3_0G16666 V3.Lp_chr3_0G17604 V3.Lp_chr3_0G18360 V3.Lp_chr3_0G18438 V3.Lp_chr3_0G18612 V3.Lp_chr3_0G19046 V3.Lp_chr3_0G19528
V3.Lp_chr3_0G20640 V3.Lp_chr3_0G20774 V3.Lp_chr3_0G21090 V3.Lp_chr3_0G21370 V3.Lp_chr3_0G22200 V3.Lp_chr3_0G22748 V3.Lp_chr3_0G22848 V3.Lp_chr3_0G23042 V3.Lp_chr3_0G23074 V3.Lp_chr3_0G2402 V3.Lp_chr3_0G24782 V3.Lp_chr3_0G24784 V3.Lp_chr3_0G25270 V3.Lp_chr3_0G2538 V3.Lp_chr3_0G25436 V3.Lp_chr3_0G25682 V3.Lp_chr3_0G25724 V3.Lp_chr3_0G25808 V3.Lp_chr3_0G25932 V3.Lp_chr3_0G26342 V3.Lp_chr3_0G266 V3.Lp_chr3_0G2870 V3.Lp_chr3_0G2886 V3.Lp_chr3_0G3128 V3.Lp_chr3_0G3244
V3.Lp_chr3_0G3542 V3.Lp_chr3_0G3846 V3.Lp_chr3_0G4220 V3.Lp_chr3_0G4672 V3.Lp_chr3_0G5792 V3.Lp_chr3_0G5810 V3.Lp_chr3_0G5862 V3.Lp_chr3_0G6026 V3.Lp_chr3_0G6692 V3.Lp_chr3_0G7460 V3.Lp_chr3_0G7828 V3.Lp_chr3_0G8382 V3.Lp_chr3_0G8700 V3.Lp_chr3_0G8814 V3.Lp_chr3_0G884 V3.Lp_chr3_0G9212 V3.Lp_chr3_0G9286 V3.Lp_chr3_0G9374 V3.Lp_chr3_0G9380 V3.Lp_chr4_0G10040 V3.Lp_chr4_0G10956 V3.Lp_chr4_0G1114 V3.Lp_chr4_0G1116 V3.Lp_chr4_0G11536 V3.Lp_chr4_0G12190
V3.Lp_chr4_0G12444 V3.Lp_chr4_0G1270 V3.Lp_chr4_0G13054 V3.Lp_chr4_0G13640 V3.Lp_chr4_0G14534 V3.Lp_chr4_0G1470 V3.Lp_chr4_0G1486 V3.Lp_chr4_0G1488 V3.Lp_chr4_0G16190 V3.Lp_chr4_0G16468 V3.Lp_chr4_0G16792 V3.Lp_chr4_0G17078 V3.Lp_chr4_0G17262 V3.Lp_chr4_0G17516 V3.Lp_chr4_0G1820 V3.Lp_chr4_0G20168 V3.Lp_chr4_0G20420 V3.Lp_chr4_0G20470 V3.Lp_chr4_0G20756 V3.Lp_chr4_0G21042 V3.Lp_chr4_0G21068 V3.Lp_chr4_0G21070 V3.Lp_chr4_0G21436 V3.Lp_chr4_0G22880 V3.Lp_chr4_0G22958
V3.Lp_chr4_0G23020 V3.Lp_chr4_0G23102 V3.Lp_chr4_0G23426 V3.Lp_chr4_0G2374 V3.Lp_chr4_0G24000 V3.Lp_chr4_0G24448 V3.Lp_chr4_0G24658 V3.Lp_chr4_0G24686 V3.Lp_chr4_0G25136 V3.Lp_chr4_0G25332 V3.Lp_chr4_0G25558 V3.Lp_chr4_0G25618 V3.Lp_chr4_0G25750 V3.Lp_chr4_0G26306 V3.Lp_chr4_0G26584 V3.Lp_chr4_0G26868 V3.Lp_chr4_0G26872 V3.Lp_chr4_0G26952 V3.Lp_chr4_0G27190 V3.Lp_chr4_0G27660 V3.Lp_chr4_0G29302 V3.Lp_chr4_0G29720 V3.Lp_chr4_0G322 V3.Lp_chr4_0G3262 V3.Lp_chr4_0G3556
V3.Lp_chr4_0G3718 V3.Lp_chr4_0G4112 V3.Lp_chr4_0G4164 V3.Lp_chr4_0G4448 V3.Lp_chr4_0G4454 V3.Lp_chr4_0G4486 V3.Lp_chr4_0G5564 V3.Lp_chr4_0G6372 V3.Lp_chr4_0G6622 V3.Lp_chr4_0G734 V3.Lp_chr4_0G7464 V3.Lp_chr4_0G7640 V3.Lp_chr4_0G7686 V3.Lp_chr4_0G8018 V3.Lp_chr4_0G8020 V3.Lp_chr4_0G8180 V3.Lp_chr4_0G8632 V3.Lp_chr4_0G884 V3.Lp_chr4_0G8882 V3.Lp_chr4_0G8888 V3.Lp_chr4_0G8964 V3.Lp_chr4_0G8994 V3.Lp_chr4_0G9302 V3.Lp_chr4_0G9726 V3.Lp_chr4_0G9938
V3.Lp_chr5_0G10102 V3.Lp_chr5_0G10238 V3.Lp_chr5_0G10454 V3.Lp_chr5_0G10478 V3.Lp_chr5_0G10900 V3.Lp_chr5_0G11500 V3.Lp_chr5_0G12248 V3.Lp_chr5_0G13002 V3.Lp_chr5_0G13026 V3.Lp_chr5_0G13410 V3.Lp_chr5_0G14248 V3.Lp_chr5_0G148 V3.Lp_chr5_0G15430 V3.Lp_chr5_0G15434 V3.Lp_chr5_0G15474 V3.Lp_chr5_0G15620 V3.Lp_chr5_0G15874 V3.Lp_chr5_0G16182 V3.Lp_chr5_0G16344 V3.Lp_chr5_0G16896 V3.Lp_chr5_0G17166 V3.Lp_chr5_0G174 V3.Lp_chr5_0G17602 V3.Lp_chr5_0G17628 V3.Lp_chr5_0G17958
V3.Lp_chr5_0G18832 V3.Lp_chr5_0G18864 V3.Lp_chr5_0G18922 V3.Lp_chr5_0G2124 V3.Lp_chr5_0G2236 V3.Lp_chr5_0G2528 V3.Lp_chr5_0G2600 V3.Lp_chr5_0G2602 V3.Lp_chr5_0G2928 V3.Lp_chr5_0G3096 V3.Lp_chr5_0G3462 V3.Lp_chr5_0G3752 V3.Lp_chr5_0G4460 V3.Lp_chr5_0G4466 V3.Lp_chr5_0G5046 V3.Lp_chr5_0G5866 V3.Lp_chr5_0G6368 V3.Lp_chr5_0G6472 V3.Lp_chr5_0G7198 V3.Lp_chr5_0G7368 V3.Lp_chr5_0G7422 V3.Lp_chr5_0G7424 V3.Lp_chr5_0G7564 V3.Lp_chr5_0G7574 V3.Lp_chr5_0G7702
V3.Lp_chr5_0G8024 V3.Lp_chr5_0G8034 V3.Lp_chr5_0G8064 V3.Lp_chr5_0G8282 V3.Lp_chr5_0G8446 V3.Lp_chr5_0G8518 V3.Lp_chr5_0G8540 V3.Lp_chr5_0G8876 V3.Lp_chr5_0G8962 V3.Lp_chr5_0G900 V3.Lp_chr5_0G9412 V3.Lp_chr5_0G9490 V3.Lp_chr6_0G10058 V3.Lp_chr6_0G10116 V3.Lp_chr6_0G10462 V3.Lp_chr6_0G10554 V3.Lp_chr6_0G11134 V3.Lp_chr6_0G11222 V3.Lp_chr6_0G11286 V3.Lp_chr6_0G11292 V3.Lp_chr6_0G1130 V3.Lp_chr6_0G1132 V3.Lp_chr6_0G11426 V3.Lp_chr6_0G11508 V3.Lp_chr6_0G11520
V3.Lp_chr6_0G11586 V3.Lp_chr6_0G11842 V3.Lp_chr6_0G12108 V3.Lp_chr6_0G12136 V3.Lp_chr6_0G12412 V3.Lp_chr6_0G12414 V3.Lp_chr6_0G12558 V3.Lp_chr6_0G12678 V3.Lp_chr6_0G12684 V3.Lp_chr6_0G12688 V3.Lp_chr6_0G12928 V3.Lp_chr6_0G13002 V3.Lp_chr6_0G13302 V3.Lp_chr6_0G13622 V3.Lp_chr6_0G14142 V3.Lp_chr6_0G14722 V3.Lp_chr6_0G14796 V3.Lp_chr6_0G14800 V3.Lp_chr6_0G14862 V3.Lp_chr6_0G14964 V3.Lp_chr6_0G15558 V3.Lp_chr6_0G15874 V3.Lp_chr6_0G15910 V3.Lp_chr6_0G1652 V3.Lp_chr6_0G16764
V3.Lp_chr6_0G16856 V3.Lp_chr6_0G16880 V3.Lp_chr6_0G17066 V3.Lp_chr6_0G17312 V3.Lp_chr6_0G17368 V3.Lp_chr6_0G17504 V3.Lp_chr6_0G17570 V3.Lp_chr6_0G17586 V3.Lp_chr6_0G18506 V3.Lp_chr6_0G19058 V3.Lp_chr6_0G1948 V3.Lp_chr6_0G19488 V3.Lp_chr6_0G19560 V3.Lp_chr6_0G19632 V3.Lp_chr6_0G20458 V3.Lp_chr6_0G3256 V3.Lp_chr6_0G3638 V3.Lp_chr6_0G372 V3.Lp_chr6_0G3788 V3.Lp_chr6_0G3790 V3.Lp_chr6_0G4102 V3.Lp_chr6_0G4426 V3.Lp_chr6_0G4476 V3.Lp_chr6_0G4492 V3.Lp_chr6_0G4508
V3.Lp_chr6_0G4714 V3.Lp_chr6_0G4716 V3.Lp_chr6_0G4944 V3.Lp_chr6_0G5236 V3.Lp_chr6_0G6574 V3.Lp_chr6_0G676 V3.Lp_chr6_0G6928 V3.Lp_chr6_0G6952 V3.Lp_chr6_0G6974 V3.Lp_chr6_0G7082 V3.Lp_chr6_0G7676 V3.Lp_chr6_0G8416 V3.Lp_chr6_0G8448 V3.Lp_chr6_0G8454 V3.Lp_chr6_0G8460 V3.Lp_chr6_0G8464 V3.Lp_chr6_0G8622 V3.Lp_chr6_0G88 V3.Lp_chr7_0.1G11022 V3.Lp_chr7_0.1G11618 V3.Lp_chr7_0.1G11620 V3.Lp_chr7_0.1G12160 V3.Lp_chr7_0.1G1936 V3.Lp_chr7_0.1G288 V3.Lp_chr7_0.1G310
V3.Lp_chr7_0.1G4674 V3.Lp_chr7_0.1G6222 V3.Lp_chr7_0.1G8100 V3.Lp_chr7_0.1G848 V3.Lp_chr7_0.1G8814 V3.Lp_chr7_0.1G8932 V3.Lp_chr7_0.1G8936 V3.Lp_scaffold_12G2 V3.Lp_scaffold_12G4 V3.Lp_scaffold_2344G2 V3.Lp_scaffold_2426G2 V3.Lp_scaffold_252G42 V3.Lp_scaffold_2728G2 V3.Lp_scaffold_2889G2 V3.Lp_scaffold_290G44 V3.Lp_scaffold_4290G2 V3.Lp_scaffold_546G4 V3.Lp_scaffold_621G32 V3.Lp_scaffold_622G6 V3.Lp_scaffold_639G98 V3.Lp_scaffold_6410G2 V3.Lp_scaffold_7342G2 V3.Lp_scaffold_7556G2 V3.Lp_scaffold_7720G4 V3.Lp_scaffold_8143G2
V3.Lp_scaffold_8700G2

Identifier: 15.5.44
Parent bin: RNA biosynthesis > transcriptional regulation
